One subsystem of AGORA2 Anaerostipes hadrus ERR1022423, a genome-scale metabolic model of Anaerostipes hadrus ERR1022423, version 2.01: 6 reactions and 9 genes.

1. glutamate racemase, EC 5.1.1.3
   D-Glutamate ⇌ L-glutamate  (cytosol)
   Genes: ERR1022423.contigs.RAST.CDS.417

2. 4-aminobutyrate transaminase, EC 2.6.1.19
   4-Aminobutanoate + 2-Oxoglutarate ⇌ L-glutamate + Succinic semialdehyde  (cytosol)

3. Glutamine Synthetase, EC 6.3.1.2
   ATP + L-glutamate + Ammonium → ADP + L-glutamine + H+ + phosphate  (cytosol)
   Genes: ERR1022423.contigs.RAST.CDS.1230 or ERR1022423.contigs.RAST.CDS.2048

4. glutaminase, EC 1.4.1.13, 1.4.7.1, 3.5.1.2, 3.5.1.38, 4.3.3.6, 6.3.4.2, 6.3.5.2, 6.3.5.4, 6.3.5.5
   L-glutamine + H2O → L-glutamate + Ammonium  (cytosol)
   Genes: ERR1022423.contigs.RAST.CDS.1782

5. glutamate dehydrogenase (NADP), EC 1.4.1.4
   L-glutamate + H2O + NADP+ ⇌ 2-Oxoglutarate + H+ + NADPH + Ammonium  (cytosol)
   Genes: ERR1022423.contigs.RAST.CDS.1645

6. L-Glutamate:NADP+ oxidoreductase (transaminating), EC 1.4.1.13
   2 L-glutamate + NADP+ ⇌ 2-Oxoglutarate + L-glutamine + H+ + NADPH  (cytosol)
   Genes: (ERR1022423.contigs.RAST.CDS.1807 or ERR1022423.contigs.RAST.CDS.432) and (ERR1022423.contigs.RAST.CDS.431 or ERR1022423.contigs.RAST.CDS.190)

Genes: ERR1022423.contigs.RAST.CDS.1230, ERR1022423.contigs.RAST.CDS.2048, ERR1022423.contigs.RAST.CDS.1645, ERR1022423.contigs.RAST.CDS.1782, ERR1022423.contigs.RAST.CDS.1807, ERR1022423.contigs.RAST.CDS.432, ERR1022423.contigs.RAST.CDS.431, ERR1022423.contigs.RAST.CDS.190, ERR1022423.contigs.RAST.CDS.417

Subsystem: Glutamate metabolism